Nutrient uptake > nitrogen assimilation > nitrate assimilation
Setaria italica, MapMan bin assignment (PLAZA 5.0)

Identifier: 25.1.3
Parent bin: Nutrient uptake > nitrogen assimilation
Child terms with annotated genes: Nutrient uptake > nitrogen assimilation > nitrate assimilation > nitrate reductase (3); Nutrient uptake > nitrogen assimilation > nitrate assimilation > nitrite reductase (1)

Nutrient uptake > nitrogen assimilation > nitrate assimilation > nitrate reductase (3):
Seita.1G212900, Seita.1G334700, Seita.6G178500

Nutrient uptake > nitrogen assimilation > nitrate assimilation > nitrite reductase (1):
- Seita.1G331300
